MapMan bin: RNA biosynthesis > transcriptional activation > HSF (heat shock) transcription factor
Species: Cyanidioschyzon merolae
Database: MapMan bin assignment (Mercator4 X4, Ensembl Plants 39)
Identifier: 15.7.13
Parent bin: RNA biosynthesis > transcriptional activation

Genes assigned to this bin (3):
- CYME_CML277C (similar to heat shock transcription factor)
- CYME_CMT597C (heat shock transcription factor)
- CYME_CMO187C (heat shock transcription factor)
